L-isoleucine biosynthesis in Catenaria anguillulae PL171

Class: Amino-acid biosynthesis. Proteins placed by automatic annotation (unreviewed entries).

Sub-pathway: 2-oxobutanoate from L-threonine
Step 1 of 1: threonine ammonia-lyase (EC 4.3.1.19). Genes: BCR44DRAFT_1391730 (A0A1Y2HF49), BCR44DRAFT_1479439 (A0A1Y2HSF0)
  L-threonine = 2-oxobutanoate + NH4(+) [RHEA:22108]

Sub-pathway: L-isoleucine from 2-oxobutanoate
Step 3 of 4: dihydroxy-acid dehydratase (EC 4.2.1.9). Genes: BCR44DRAFT_1428417 (A0A1Y2HV79)
  (2R,3R)-2,3-dihydroxy-3-methylpentanoate = (S)-3-methyl-2-oxopentanoate + H2O [RHEA:27694]
  (2R)-2,3-dihydroxy-3-methylbutanoate = 3-methyl-2-oxobutanoate + H2O [RHEA:24809]

Not placed at a step:
Other members. Genes: BCR44DRAFT_124003 (A0A1Y2I0Y9), BCR44DRAFT_1012244 (A0A1Y2I4B9)
